A KEGG organism pathway
Organism: Typha angustifolia (narrow-leaf cattail) (Eukaryotes > Plants > Monocots > Cattail family)
Projected from a reference pathway through KEGG orthologs, so not all of it need apply to this organism.
Only part of this genome's gene assignments is listed here.

## Reactions
  22alpha-Hydroxy-campesterol => (22S)-22-Hydroxycampest-4-en-3-one. 22alpha-Hydroxy-campesterol + [Reduced NADPH---hemoprotein reductase] + Oxygen <=> (22S)-22-Hydroxycampest-4-en-3-one + [Oxidized NADPH---hemoprotein reductase] + 2 H2O (R07446, EC 1.14.19.79). Catalysed by 3beta,22alpha-dihydroxysteroid 3-dehydrogenase: 140775364.
  (22S)-22-Hydroxycampest-4-en-3-one => 22alpha-Hydroxy-5alpha-campestan-3-one. (22S)-22-Hydroxycampest-4-en-3-one + NADPH + H+ <=> 22alpha-Hydroxy-5alpha-campestan-3-one + NADP+ (R07447, EC 1.3.1.22). Catalysed by steroid 5-alpha-reductase: 140761332.
  22alpha-Hydroxy-5alpha-campestan-3-one => 3-Dehydro-6-deoxoteasterone. 22alpha-Hydroxy-5alpha-campestan-3-one + [Reduced NADPH---hemoprotein reductase] + Oxygen <=> 3-Dehydro-6-deoxoteasterone + [Oxidized NADPH---hemoprotein reductase] + H2O (R07791, EC 1.14.14.147). Catalysed by 3-epi-6-deoxocathasterone 23-monooxygenase: 140778243.
  Campest-4-en-3-one => 5alpha-Campestan-3-one. Campest-4-en-3-one + NADPH + H+ <=> 5alpha-Campestan-3-one + NADP+ (R07429, EC 1.3.1.22). Catalysed by steroid 5-alpha-reductase: 140761332.
  6-Deoxocathasterone => 6-Deoxoteasterone. 6-Deoxocathasterone + Oxygen <=> 6-Deoxoteasterone + H2O (R07448, EC 1.14.-.-). Catalysed by 3-epi-6-deoxocathasterone 23-monooxygenase: 140778243.
  6-Deoxoteasterone <=> 3-Dehydro-6-deoxoteasterone. 6-Deoxoteasterone + [Reduced NADPH---hemoprotein reductase] + Oxygen <=> 3-Dehydro-6-deoxoteasterone + [Oxidized NADPH---hemoprotein reductase] + 2 H2O (R12965, EC 1.14.19.79). Catalysed by 3beta,22alpha-dihydroxysteroid 3-dehydrogenase: 140775364.
  3-epi-6-Deoxocathasterone => 6-Deoxotyphasterol. 3-epi-6-Deoxocathasterone + [Reduced NADPH---hemoprotein reductase] + Oxygen <=> 6-Deoxotyphasterol + [Oxidized NADPH---hemoprotein reductase] + H2O (R07792, EC 1.14.14.147). Catalysed by 3-epi-6-deoxocathasterone 23-monooxygenase: 140778243.
  Cathasterone => Teasterone. Cathasterone + Oxygen + Reduced acceptor <=> Teasterone + H2O + Acceptor (R07431, EC 1.14.-.-). Catalysed by 3-epi-6-deoxocathasterone 23-monooxygenase: 140778243.
  (22S)-22-Hydroxycampest-4-en-3-one => (22R,23R)-22,23-Dihydroxy-campest-4-en-3-one. (22S)-22-Hydroxycampest-4-en-3-one + [Reduced NADPH---hemoprotein reductase] + Oxygen <=> (22R,23R)-22,23-Dihydroxy-campest-4-en-3-one + [Oxidized NADPH---hemoprotein reductase] + H2O (R07787, EC 1.14.14.147). Catalysed by 3-epi-6-deoxocathasterone 23-monooxygenase: 140778243.
  22alpha-Hydroxy-campesterol => (22R,23R)-22,23-Dihydroxycampesterol. 22alpha-Hydroxy-campesterol + [Reduced NADPH---hemoprotein reductase] + Oxygen <=> (22R,23R)-22,23-Dihydroxycampesterol + [Oxidized NADPH---hemoprotein reductase] + H2O (R07786, EC 1.14.14.147). Catalysed by 3-epi-6-deoxocathasterone 23-monooxygenase: 140778243.

The pathway described above: Brassinosteroid biosynthesis - Typha angustifolia (narrow-leaf cattail)
KEGG pathway tang00905
Class: Metabolism > Metabolism of terpenoids and polyketides
